# S100A4
Organism: Bos taurus
Protein name: Protein S100-A4

Receptors in cell-cell communication lists:
1. AGER (Advanced glycation end product-specific receptor): listed by ConnectomeDB2025; inferred from the human pair; PMID 16948116
2. ANXA2 (Annexin A2): listed by ConnectomeDB2025; inferred from the human pair; PMID 15788416, 28669632
3. CCR5 (C-C chemokine receptor type 5): listed by ConnectomeDB2025; inferred from the human pair; PMID 30713770
4. CXCR3 (C-X-C chemokine receptor type 3): listed by ConnectomeDB2025; inferred from the human pair; PMID 30713770
5. EGFR: listed by ConnectomeDB2025; inferred from the human pair; PMID 30083275
6. EMB: listed by ConnectomeDB2025; inferred from the human pair; PMID 30041429
7. ERBB3: listed by ConnectomeDB2025; inferred from the human pair; PMID 30083275
8. ERBB4: listed by ConnectomeDB2025; inferred from the human pair; PMID 30083275
9. TLR4 (Toll-like receptor 4): listed by ConnectomeDB2025; inferred from the human pair; PMID 24643522